Pathway: One carbon pool by folate - Baekduia alba
KEGG pathway bala00670
Organism: Baekduia alba (Prokaryotes > Bacteria > Actinomycetota > Baekduia)
Derived from the reference map by orthology, which does not show that the pathway is active here.
Class: Metabolism > Metabolism of cofactors and vitamins

Cysteine biosynthesis, homocysteine + serine => cysteine (module M00338, complete in this genome)
Step 1: L-Serine + L-Homocysteine => L-Cystathionine. L-Serine + L-Homocysteine <=> L-Cystathionine + H2O (R01290, EC 4.2.1.22). Catalysed by cystathionine beta-synthase: cbs (DSM104299_05619).
Step 2: L-Cystathionine => L-Cysteine. L-Cystathionine + H2O <=> L-Cysteine + Ammonia + 2-Oxobutanoate (R01001, EC 4.4.1.1). Catalysed by cystathionine gamma-lyase: mdeA (DSM104299_04597).

Methionine degradation (module M00035, partly present)
Step 1: L-Methionine => S-Adenosyl-L-methionine. Orthophosphate + Diphosphate + S-Adenosyl-L-methionine <=> ATP + L-Methionine + H2O (R00177, EC 2.5.1.6). Catalysed by S-adenosylmethionine synthetase: metK_1 (DSM104299_02397), metK_2 (DSM104299_03629).
Step 2: S-Adenosyl-L-methionine => S-Adenosyl-L-homocysteine. Reaction R04858. No gene is listed for this step.
Step 3: S-Adenosyl-L-homocysteine => L-Homocysteine. S-Adenosyl-L-homocysteine + H2O <=> Adenosine + L-Homocysteine (R00192, EC 3.13.2.1). Catalysed by adenosylhomocysteinase: ahcY_1 (DSM104299_01467), ahcY_2 (DSM104299_01468), ahcY_3 (DSM104299_03627).
Step 4: L-Serine + L-Homocysteine => L-Cystathionine. Reaction R01290 (cbs), as in step 1 of module M00338.

C1-unit interconversion, prokaryotes (module M00140, partly present)
Step 1: Tetrahydrofolate <=> 5,10-Methylenetetrahydrofolate. 5,10-Methylenetetrahydrofolate + Glycine + H2O <=> Tetrahydrofolate + L-Serine (R00945, EC 2.1.2.1). Catalysed by glycine hydroxymethyltransferase: glyA1_1 (DSM104299_00180), glyA1_2 (DSM104299_01425), glyA2 (DSM104299_03674).
Step 2: 5,10-Methylenetetrahydrofolate <=> 5,10-Methenyltetrahydrofolate. 5,10-Methylenetetrahydrofolate + NADP+ <=> 5,10-Methenyltetrahydrofolate + NADPH (R01220, EC 1.5.1.5). Catalysed by methylenetetrahydrofolate dehydrogenase (NADP+) / methenyltetrahydrofolate cyclohydrolase: folD_1 (DSM104299_02575), folD_2 (DSM104299_03624), folD_3 (DSM104299_03637).
Step 3: 5,10-Methenyltetrahydrofolate <=> 10-Formyltetrahydrofolate. 5,10-Methenyltetrahydrofolate + H2O <=> 10-Formyltetrahydrofolate + H+ (R01655, EC 3.5.4.9). Catalysed by methylenetetrahydrofolate dehydrogenase (NADP+) / methenyltetrahydrofolate cyclohydrolase: folD_1, folD_2, folD_3.
Step 4: 10-Formyltetrahydrofolate <=> Tetrahydrofolate. Reaction R00943. No gene is listed for this step.

Further reactions
- 5-Methyltetrahydrofolate <=> Tetrahydrofolate. 5-Methyltetrahydrofolate + L-Homocysteine <=> Tetrahydrofolate + L-Methionine (R00946, EC 2.1.1.13). Catalysed by 5-methyltetrahydrofolate--homocysteine methyltransferase: metH (DSM104299_04691).
- Tetrahydrofolate <=> 5,10-Methylenetetrahydrofolate. [Protein]-S8-aminomethyldihydrolipoyllysine + Tetrahydrofolate <=> Dihydrolipoylprotein + 5,10-Methylenetetrahydrofolate + Ammonia (R04125, EC 2.1.2.10). Catalysed by glycine cleavage system T protein (aminomethyltransferase): gcvT_2 (DSM104299_02372).
- 5,10-Methylenetetrahydrofolate <=> Dihydrofolate. dUMP + 5,10-Methylenetetrahydrofolate <=> Dihydrofolate + dTMP (R02101, EC 2.1.1.45). Catalysed by thymidylate synthase: thyA (DSM104299_02501).
- Dihydrofolate <=> Tetrahydrofolate. Tetrahydrofolate + NAD+ <=> Dihydrofolate + NADH + H+ (R00936, EC 1.5.1.3). Catalysed by dihydrofolate reductase: folA (DSM104299_02502).
- Dihydrofolate <=> Tetrahydrofolate. Tetrahydrofolate + NADP+ <=> Dihydrofolate + NADPH + H+ (R00939, EC 1.5.1.3). Catalysed by dihydrofolate reductase: folA.
- 5,10-Methylenetetrahydrofolate <=> Tetrahydrofolate. 5,10-Methylenetetrahydrofolate + dUMP + NADPH + H+ <=> Tetrahydrofolate + dTMP + NADP+ (R06613, EC 2.1.1.148). Catalysed by thymidylate synthase (FAD): thyX (DSM104299_00741).
- 5,10-Methylenetetrahydrofolate => 5-Methyltetrahydrofolate. 5-Methyltetrahydrofolate + NAD+ <=> 5,10-Methylenetetrahydrofolate + NADH + H+ (R07168, EC 1.5.1.54). Catalysed by methylenetetrahydrofolate reductase (NADH): metF (DSM104299_00659), DSM104299_03631.
- 5,10-Methenyltetrahydrofolate => Folinic acid. Folinic acid <=> 5,10-Methenyltetrahydrofolate + H2O (R02300, EC 2.1.2.10). Catalysed by glycine cleavage system T protein (aminomethyltransferase): gcvT_2.
- Folinic acid => 5,10-Methenyltetrahydrofolate. ATP + Folinic acid + H+ <=> ADP + Orthophosphate + 5,10-Methenyltetrahydrofolate (R02301, EC 6.3.3.2). Catalysed by glutamate formiminotransferase / 5-formyltetrahydrofolate cyclo-ligase: DSM104299_03304.
- 5-Formiminotetrahydrofolate <=> Tetrahydrofolate. 5-Formiminotetrahydrofolate + L-Glutamate <=> Tetrahydrofolate + N-Formimino-L-glutamate (R02287, EC 2.1.2.5). Catalysed by glutamate formiminotransferase / 5-formyltetrahydrofolate cyclo-ligase: DSM104299_03304.
- 5,10-Methenyltetrahydrofolate => Tetrahydrofolate. 5'-Phosphoribosylglycinamide + 5,10-Methenyltetrahydrofolate + H2O <=> 5'-Phosphoribosyl-N-formylglycinamide + Tetrahydrofolate (R04326, EC 2.1.2.2). Catalysed by phosphoribosylglycinamide formyltransferase 1: purN (DSM104299_00383).
- Folinic acid => Tetrahydrofolate. Folinic acid + L-Glutamate <=> Tetrahydrofolate + N-Formyl-L-glutamate (R03189, EC 2.1.2.5). Catalysed by glutamate formiminotransferase / 5-formyltetrahydrofolate cyclo-ligase: DSM104299_03304.
- 10-Formyltetrahydrofolate => Tetrahydrofolate. 10-Formyltetrahydrofolate + H2O <=> Formate + Tetrahydrofolate (R00944, EC 3.5.1.10). Catalysed by formyltetrahydrofolate deformylase: purU_1 (DSM104299_00802), purU_2 (DSM104299_03625), purU_3 (DSM104299_03638).
- 10-Formyltetrahydrofolate <=> Tetrahydrofolate. 10-Formyltetrahydrofolate + 5'-Phosphoribosylglycinamide <=> Tetrahydrofolate + 5'-Phosphoribosyl-N-formylglycinamide (R04325, EC 2.1.2.2). Catalysed by phosphoribosylglycinamide formyltransferase 1: purN.
- 10-Formyltetrahydrofolate <=> Tetrahydrofolate. 10-Formyltetrahydrofolate + 1-(5'-Phosphoribosyl)-5-amino-4-imidazolecarboxamide <=> Tetrahydrofolate + 1-(5'-Phosphoribosyl)-5-formamido-4-imidazolecarboxamide (R04560, EC 2.1.2.3). Catalysed by phosphoribosylaminoimidazolecarboxamide formyltransferase / IMP cyclohydrolase: purH (DSM104299_00388).
- Folate => Tetrahydrofolate. Tetrahydrofolate + 2 NAD+ <=> Folate + 2 NADH + 2 H+ (R00937, EC 1.5.1.3). Catalysed by dihydrofolate reductase: folA.
- Folate => Tetrahydrofolate. Tetrahydrofolate + 2 NADP+ <=> Folate + 2 NADPH + 2 H+ (R00940, EC 1.5.1.3). Catalysed by dihydrofolate reductase: folA.
- Folate <=> Dihydrofolate. Dihydrofolate + NAD+ <=> Folate + NADH + H+ (R02235, EC 1.5.1.3). Catalysed by dihydrofolate reductase: folA.
- Folate <=> Dihydrofolate. Dihydrofolate + NADP+ <=> Folate + NADPH + H+ (R02236, EC 1.5.1.3). Catalysed by dihydrofolate reductase: folA.

Other genes on the map
- gcvPA (DSM104299_02374): putative glycine dehydrogenase (decarboxylating) subunit 1 [K00282; EC 1.4.4.2]
- gcvPB (DSM104299_02375): putative glycine dehydrogenase (decarboxylating) subunit 2 [K00283; EC 1.4.4.2]
- lpdC_1 (DSM104299_00302): Dihydrolipoyl dehydrogenase [K00382; EC 1.8.1.4]
- lpd_1 (DSM104299_00417): Dihydrolipoyl dehydrogenase [K00382; EC 1.8.1.4]
- DSM104299_00910: ribonucleotide reductase large subunit [K00382; EC 1.8.1.4]
- lpdC_2 (DSM104299_01782): Dihydrolipoyl dehydrogenase [K00382; EC 1.8.1.4]
- gcvH_2 (DSM104299_02373): Glycine cleavage system H protein [K02437]

Modules complete in this genome
- Cysteine biosynthesis, homocysteine + serine => cysteine (M00338)
- Glycine cleavage system (M00621)
